Phospholipid metabolism in Pseudomonas kielensis

Class: Lipid metabolism. Proteins placed by automatic annotation (unreviewed entries).

Member: acyl phosphate:glycerol-3-phosphate acyltransferase (EC 2.3.1.275). Genes: plsY (H7995_06130, A0A7X1KWM1)
  an acyl phosphate + sn-glycerol 3-phosphate = a 1-acyl-sn-glycero-3-phosphate + phosphate [RHEA:34075]
Member: phosphate acyltransferase (EC 2.3.1.274). Genes: plsX (H7995_21910, A0A7X1GH96)
  a fatty acyl-[ACP] + phosphate = an acyl phosphate + holo-[ACP] [RHEA:42292]
